Photosynthesis > photophosphorylation > photosystem II > repair and reassembly cycle > protease (FtsH1/5)
Eragrostis curvula, MapMan bin assignment (PLAZA 5.0)

Identifier: 1.1.1.4.1
Parent bin: Photosynthesis > photophosphorylation > photosystem II > repair and reassembly cycle

Genes assigned to this bin (2):
- EJB05_40894
- EJB05_46193
